KBase model GCF_000025685.1: Alternate Carbon Metabolism
Organism: Haloferax volcanii DS2
3 reactions and 5 genes.
The model file names no subsystems; reactions are grouped by the subsystem or pathway that their identifiers have in BiGG, VMH, KEGG or MetaCyc, so a group may be only a fragment of its pathway.

reaction | equation | compartment | EC | gene rule | PMID
Lactose galactohydrolase | H2O + LACT ⇌ D-Glucose + Galactose | cytosol | 3.2.1.108, 3.2.1.23 | HVO_RS01695 and HVO_RS03315 | -
Amylomaltase (maltohexaose) | Maltose + Maltohexaose ⇌ D-Glucose + Maltoheptaose | cytosol | 2.4.1.25 | malQ | -
Acetyl-CoA:maltose O-acetyltransferase | Acetyl-CoA + Maltose → CoA + Acetyl-maltose | cytosol | 2.3.1.79 | HVO_RS13695 and HVO_RS17365 | -

Genes: HVO_RS01695, HVO_RS03315, HVO_RS13695, HVO_RS17365, malQ